EMBL GEMs Leptospira alexanderi serovar Manhao 3 str L 60: Glycerophospholipid metabolism
Organism: Leptospira alexanderi serovar Manhao 3 str L 60
117 reactions and 18 genes.
The model file names no subsystems; reactions are grouped by the subsystem or pathway that their identifiers have in BiGG, VMH, KEGG or MetaCyc, so a group may be only a fragment of its pathway.

- Dodecanoyl-ACP (n-C12:0ACP) + H+ + Phosphate → Acyl carrier protein + Dodecanoly-phosphate (n-C12:0) in the cytosol. Acyl-(acyl carrier protein):phosphate acyltransferase (C12:0), encoded by WP_010578494.1.
- Dodecanoly-phosphate (n-C12:0) + Glycerol 3-phosphate → 1-dodecanoyl-sn-glycerol 3-phosphate + H+ + Phosphate in the cytosol. Acyl-phosphate:glycerol-3-phosphate acyltransferase (C12:0), encoded by WP_010578826.1.
- 1-dodecanoyl-sn-glycerol 3-phosphate + Dodecanoyl-ACP (n-C12:0ACP) → Acyl carrier protein + 1,2-didodecanoyl-sn-glycerol 3-phosphate in the cytosol. 1-tetradecanoyl-sn-glycerol 3-phosphate O-acyltransferase (n-C12:0) (EC 2.3.1.51), encoded by WP_010577368.1 or WP_010578763.1.
- CTP + H+ + 1,2-didodecanoyl-sn-glycerol 3-phosphate → CDP-1,2-didodecanoylglycerol + Diphosphate in the cytosol. CDP-diacylglycerol synthetase (n-C12:0) (EC 2.7.7.41), encoded by WP_020984091.1.
- CDP-1,2-didodecanoylglycerol + Glycerol 3-phosphate → CMP + H+ + Phosphatidylglycerophosphate (didodecanoyl, n-C12:0) in the cytosol. Phosphatidylglycerol synthase (n-C12:0) (EC 2.7.8.5), encoded by WP_010578552.1 or WP_039941438.1.
- H2O + Phosphatidylglycerophosphate (didodecanoyl, n-C12:0) → Phosphatidylglycerol (didodecanoyl, n-C12:0) + Phosphate in the cytosol. Phosphatidylglycerol phosphate phosphatase (n-C14:0) (EC 3.1.3.27), no gene assigned.
- CDP-1,2-didodecanoylglycerol + L-Serine → CMP + H+ + Phosphatidylserine (didodecanoyl, n-C12:0) in the cytosol. Phosphatidylserine syntase (n-C12:0) (EC 2.7.8.8), encoded by WP_010578847.1.
- H+ + Phosphatidylserine (didodecanoyl, n-C12:0) → CO2 + Phosphatidylethanolamine (didodecanoyl, n-C12:0) in the cytosol. Phosphatidylserine decarboxylase (n-C12:0) (EC 4.1.1.65), encoded by WP_039941798.1.
- H+ + Myristoyl-ACP (n-C14:0ACP) + Phosphate → Acyl carrier protein + Tetradecanoyl-phosphate (n-C14:0) in the cytosol. Acyl-(acyl carrier protein):phosphate acyltransferase (C14:0), encoded by WP_010578494.1.
- Glycerol 3-phosphate + Tetradecanoyl-phosphate (n-C14:0) → 1-tetradecanoyl-sn-glycerol 3-phosphate + H+ + Phosphate in the cytosol. Acyl-phosphate:glycerol-3-phosphate acyltransferase (C14:0), encoded by WP_010578826.1.
- 1-tetradecanoyl-sn-glycerol 3-phosphate + Myristoyl-ACP (n-C14:0ACP) → Acyl carrier protein + 1,2-ditetradecanoyl-sn-glycerol 3-phosphate in the cytosol. 1-tetradecanoyl-sn-glycerol 3-phosphate O-acyltransferase (n-C14:0) (EC 2.3.1.51), encoded by WP_010577368.1 or WP_010578763.1.
- CTP + H+ + 1,2-ditetradecanoyl-sn-glycerol 3-phosphate → CDP-1,2-ditetradecanoylglycerol + Diphosphate in the cytosol. CDP-diacylglycerol synthetase (n-C14:0) (EC 2.7.7.41), encoded by WP_020984091.1.
- CDP-1,2-ditetradecanoylglycerol + Glycerol 3-phosphate → CMP + H+ + Phosphatidylglycerophosphate (ditetradecanoyl, n-C14:0) in the cytosol. Phosphatidylglycerol synthase (n-C14:0), encoded by WP_010578552.1 or WP_039941438.1.
- H2O + Phosphatidylglycerophosphate (ditetradecanoyl, n-C14:0) → Phosphatidylglycerol (ditetradecanoyl, n-C14:0) + Phosphate in the cytosol. Phosphatidylglycerol phosphate phosphatase (n-C14:0), no gene assigned.
- CDP-1,2-ditetradecanoylglycerol + L-Serine → CMP + H+ + Phosphatidylserine (ditetradecanoyl, n-C14:0) in the cytosol. Phosphatidylserine syntase (n-C14:0), encoded by WP_010578847.1.
- H+ + Phosphatidylserine (ditetradecanoyl, n-C14:0) → CO2 + Phosphatidylethanolamine (ditetradecanoyl, n-C14:0) in the cytosol. Phosphatidylserine decarboxylase (n-C14:0), encoded by WP_039941798.1.
- H+ + Phosphate + Cis-tetradec-7-enoyl-[acyl-carrier protein] (n-C14:1) → Acyl carrier protein + Tetradecanoyl-phosphate (n-C14:1) in the cytosol. Acyl-(acyl carrier protein):phosphate acyltransferase (C14:1), encoded by WP_010578494.1.
- Glycerol 3-phosphate + Tetradecanoyl-phosphate (n-C14:1) → 1-tetradec-7-enoyl-sn-glycerol 3-phosphate + H+ + Phosphate in the cytosol. Acyl-phosphate:glycerol-3-phosphate acyltransferase (C14:1), encoded by WP_010578826.1.
- 1-tetradec-7-enoyl-sn-glycerol 3-phosphate + Cis-tetradec-7-enoyl-[acyl-carrier protein] (n-C14:1) → Acyl carrier protein + 1,2-ditetradec-7-enoyl-sn-glycerol 3-phosphate in the cytosol. 1-tetradec-7-enoyl-sn-glycerol 3-phosphate O-acyltransferase (n-C14:1) (EC 2.3.1.51), encoded by WP_010577368.1.
- CTP + H+ + 1,2-ditetradec-7-enoyl-sn-glycerol 3-phosphate → CDP-1,2-ditetradec-7-enoylglycerol + Diphosphate in the cytosol. CDP-diacylglycerol synthetase (n-C14:1) (EC 2.7.7.41), encoded by WP_020984091.1.
- CDP-1,2-ditetradec-7-enoylglycerol + Glycerol 3-phosphate → CMP + H+ + Phosphatidylglycerophosphate (ditetradec-7-enoyl, n-C14:1) in the cytosol. Phosphatidylglycerol synthase (n-C14:1), encoded by WP_010578552.1 or WP_039941438.1.
- H2O + Phosphatidylglycerophosphate (ditetradec-7-enoyl, n-C14:1) → Phosphatidylglycerol (ditetradec-7-enoyl, n-C14:1) + Phosphate in the cytosol. Phosphatidylglycerol phosphate phosphatase (n-C14:1), no gene assigned.
- CDP-1,2-ditetradec-7-enoylglycerol + L-Serine → CMP + H+ + Phosphatidylserine (ditetradec-7-enoyl, n-C14:1) in the cytosol. Phosphatidylserine syntase (n-C14:1), no gene assigned.
- H+ + Phosphatidylserine (ditetradec-7-enoyl, n-C14:1) → CO2 + Phosphatidylethanolamine (ditetradec-7-enoyl, n-C14:1) in the cytosol. Phosphatidylserine decarboxylase (n-C14:1), encoded by WP_039941798.1.
- H+ + Palmitoyl-ACP (n-C16:0ACP) + Phosphate → Acyl carrier protein + Hexadecanoyl-phosphate (n-C16:0) in the cytosol. Acyl-(acyl carrier protein):phosphate acyltransferase (C16:0), encoded by WP_010578494.1.
- Glycerol 3-phosphate + Hexadecanoyl-phosphate (n-C16:0) → 1-hexadecanoyl-sn-glycerol 3-phosphate + H+ + Phosphate in the cytosol. Acyl-phosphate:glycerol-3-phosphate acyltransferase (C16:0), encoded by WP_010578826.1.
- 1-hexadecanoyl-sn-glycerol 3-phosphate + Palmitoyl-ACP (n-C16:0ACP) → Acyl carrier protein + 1,2-dihexadecanoyl-sn-glycerol 3-phosphate in the cytosol. 1-hexadecanoyl-sn-glycerol 3-phosphate O-acyltransferase (n-C16:0) (EC 2.3.1.51), encoded by WP_010577368.1 or WP_010578763.1 or WP_039942537.1.
- CTP + H+ + 1,2-dihexadecanoyl-sn-glycerol 3-phosphate → CDP-1,2-dihexadecanoylglycerol + Diphosphate in the cytosol. CDP-diacylglycerol synthetase (n-C16:0) (EC 2.7.7.41), encoded by WP_020984091.1.
- CDP-1,2-dihexadecanoylglycerol + Glycerol 3-phosphate → CMP + H+ + Phosphatidylglycerophosphate (dihexadecanoyl, n-C16:0) in the cytosol. Phosphatidylglycerol synthase (n-C16:0) (EC 2.7.8.5), encoded by WP_010578552.1 or WP_039941438.1.
- H2O + Phosphatidylglycerophosphate (dihexadecanoyl, n-C16:0) → Phosphatidylglycerol (dihexadecanoyl, n-C16:0) + Phosphate in the cytosol. Phosphatidylglycerol phosphate phosphatase (n-C16:0) (EC 3.1.3.27), no gene assigned.
- CDP-1,2-dihexadecanoylglycerol + L-Serine → CMP + H+ + Phosphatidylserine (dihexadecanoyl, n-C16:0) in the cytosol. Phosphatidylserine syntase (n-C16:0) (EC 2.7.8.8), encoded by WP_010578847.1.
- H+ + Phosphatidylserine (dihexadecanoyl, n-C16:0) → CO2 + Phosphatidylethanolamine (dihexadecanoyl, n-C16:0) in the cytosol. Phosphatidylserine decarboxylase (n-C16:0) (EC 4.1.1.65), encoded by WP_039941798.1.
- H2O + Hexadecanoyl-phosphate (n-C16:0) → 2 H+ + Hexadecanoate (n-C16:0) + Phosphate in the cytosol. Acylphosphatase (C16:0), encoded by WP_010577014.1.
- H+ + Cis-hexadec-9-enoyl-[acyl-carrier protein] (n-C16:1) + Phosphate → Acyl carrier protein + Hexadecanoyl-phosphate (n-C16:1) in the cytosol. Acyl-(acyl carrier protein):phosphate acyltransferase (C16:1), encoded by WP_010578494.1.
- Glycerol 3-phosphate + Hexadecanoyl-phosphate (n-C16:1) → 1-hexadec-9-enoyl-sn-glycerol 3-phosphate + H+ + Phosphate in the cytosol. Acyl-phosphate:glycerol-3-phosphate acyltransferase (C16:1), encoded by WP_010578826.1.
- 1-hexadec-9-enoyl-sn-glycerol 3-phosphate + Cis-hexadec-9-enoyl-[acyl-carrier protein] (n-C16:1) → Acyl carrier protein + 1,2-dihexadec-9-enoyl-sn-glycerol 3-phosphate in the cytosol. 1-hexadec-7-enoyl-sn-glycerol 3-phosphate O-acyltransferase (n-C16:1) (EC 2.3.1.51), encoded by WP_010577368.1 or WP_010578763.1.
- CTP + H+ + 1,2-dihexadec-9-enoyl-sn-glycerol 3-phosphate → CDP-1,2-dihexadec-9-enoylglycerol + Diphosphate in the cytosol. CDP-diacylglycerol synthetase (n-C16:1) (EC 2.7.7.41), encoded by WP_020984091.1.
- CDP-1,2-dihexadec-9-enoylglycerol + Glycerol 3-phosphate → CMP + H+ + Phosphatidylglycerophosphate (dihexadec-9-enoyl, n-C16:1) in the cytosol. Phosphatidylglycerol synthase (n-C16:1) (EC 2.7.8.5), encoded by WP_010578552.1 or WP_039941438.1.
- H2O + Phosphatidylglycerophosphate (dihexadec-9-enoyl, n-C16:1) → Phosphatidylglycerol (dihexadec-9-enoyl, n-C16:1) + Phosphate in the cytosol. Phosphatidylglycerol phosphate phosphatase (n-C16:1) (EC 3.1.3.27), no gene assigned.
- CDP-1,2-dihexadec-9-enoylglycerol + L-Serine → CMP + H+ + Phosphatidylserine (dihexadec-9-enoyl, n-C16:1) in the cytosol. Phosphatidylserine syntase (n-C16:1) (EC 2.7.8.8), encoded by WP_010578847.1.
- H+ + Phosphatidylserine (dihexadec-9-enoyl, n-C16:1) → CO2 + Phosphatidylethanolamine (dihexadec-9enoyl, n-C16:1) in the cytosol. Phosphatidylserine decarboxylase (n-C16:1) (EC 4.1.1.65), encoded by WP_039941798.1.
- H+ + Octadecanoyl-ACP (n-C18:0ACP) + Phosphate → Acyl carrier protein + Octadecanoyl-phosphate (n-C18:0) in the cytosol. Acyl-(acyl carrier protein):phosphate acyltransferase (C18:0), encoded by WP_010578494.1.
- Glycerol 3-phosphate + Octadecanoyl-phosphate (n-C18:0) → 1-octadecanoyl-sn-glycerol 3-phosphate + H+ + Phosphate in the cytosol. Acyl-phosphate:glycerol-3-phosphate acyltransferase (C18:0), encoded by WP_010578826.1.
- 1-octadecanoyl-sn-glycerol 3-phosphate + Octadecanoyl-ACP (n-C18:0ACP) → Acyl carrier protein + 1,2-dioctadecanoyl-sn-glycerol 3-phosphate in the cytosol. 1-octadecanoyl-sn-glycerol 3-phosphate O-acyltransferase (n-C18:0) (EC 2.3.1.51), encoded by WP_010577368.1 or WP_010578763.1.
- CTP + H+ + 1,2-dioctadecanoyl-sn-glycerol 3-phosphate → CDP-1,2-dioctadecanoylglycerol + Diphosphate in the cytosol. CDP-diacylglycerol synthetase (n-C18:0) (EC 2.7.7.41), encoded by WP_020984091.1.
- CDP-1,2-dioctadecanoylglycerol + Glycerol 3-phosphate → CMP + H+ + Phosphatidylglycerophosphate (dioctadecanoyl, n-C18:0) in the cytosol. Phosphatidylglycerol synthase (n-C18:0) (EC 2.7.8.5), encoded by WP_010578552.1 or WP_039941438.1.
- H2O + Phosphatidylglycerophosphate (dioctadecanoyl, n-C18:0) → Phosphatidylglycerol (dioctadecanoyl, n-C18:0) + Phosphate in the cytosol. Phosphatidylglycerol phosphate phosphatase (n-C18:0) (EC 3.1.3.27), no gene assigned.
- CDP-1,2-dioctadecanoylglycerol + L-Serine → CMP + H+ + Phosphatidylserine (dioctadecanoyl, n-C18:0) in the cytosol. Phosphatidylserine syntase (n-C18:0) (EC 2.7.8.8), encoded by WP_010578847.1.
- H+ + Phosphatidylserine (dioctadecanoyl, n-C18:0) → CO2 + Phosphatidylethanolamine (dioctadecanoyl, n-C18:0) in the cytosol. Phosphatidylserine decarboxylase (n-C18:0) (EC 4.1.1.65), encoded by WP_039941798.1.
- H+ + Cis-octadec-11-enoyl-[acyl-carrier protein] (n-C18:1) + Phosphate → Acyl carrier protein + Octadecanoyl-phosphate (n-C18:1) in the cytosol. Acyl-(acyl carrier protein):phosphate acyltransferase (C18:1), encoded by WP_010578494.1.
- Glycerol 3-phosphate + Octadecanoyl-phosphate (n-C18:1) → 1-octadec-11-enoyl-sn-glycerol 3-phosphate + H+ + Phosphate in the cytosol. Acyl-phosphate:glycerol-3-phosphate acyltransferase (C18:1), encoded by WP_010578826.1.
- 1-octadec-11-enoyl-sn-glycerol 3-phosphate + Cis-octadec-11-enoyl-[acyl-carrier protein] (n-C18:1) → Acyl carrier protein + 1,2-dioctadec-11-enoyl-sn-glycerol 3-phosphate in the cytosol. 1-octadec-7-enoyl-sn-glycerol 3-phosphate O-acyltransferase (n-C18:1) (EC 2.3.1.51), encoded by WP_010577368.1 or WP_010578763.1.
- CTP + H+ + 1,2-dioctadec-11-enoyl-sn-glycerol 3-phosphate → CDP-1,2-dioctadec-11-enoylglycerol + Diphosphate in the cytosol. CDP-diacylglycerol synthetase (n-C18:1) (EC 2.7.7.41), encoded by WP_020984091.1.
- CDP-1,2-dioctadec-11-enoylglycerol + Glycerol 3-phosphate → CMP + H+ + Phosphatidylglycerophosphate (dioctadec-11-enoyl, n-C18:1) in the cytosol. Phosphatidylglycerol synthase (n-C18:1) (EC 2.7.8.5), encoded by WP_010578552.1 or WP_039941438.1.
- H2O + Phosphatidylglycerophosphate (dioctadec-11-enoyl, n-C18:1) → Phosphatidylglycerol (dioctadec-11-enoyl, n-C18:1) + Phosphate in the cytosol. Phosphatidylglycerol phosphate phosphatase (n-C18:1) (EC 3.1.3.27), no gene assigned.
- CDP-1,2-dioctadec-11-enoylglycerol + L-Serine → CMP + H+ + Phosphatidylserine (dioctadec-11-enoyl, n-C18:1) in the cytosol. Phosphatidylserine syntase (n-C18:1) (EC 2.7.8.8), encoded by WP_010578847.1.
- H+ + Phosphatidylserine (dioctadec-11-enoyl, n-C18:1) → CO2 + Phosphatidylethanolamine (dioctadec-11-enoyl, n-C18:1) in the cytosol. Phosphatidylserine decarboxylase (n-C18:1) (EC 4.1.1.65), encoded by WP_039941798.1.
- Glycerophosphoglycerol + H2O → Glycerol + Glycerol 3-phosphate + H+ in the cytosol. Glycerophosphodiester phosphodiesterase (Glycerophosphoglycerol) (EC 3.1.4.46), encoded by WP_020984000.1.
- Dodecanoyl-ACP (n-C12:0ACP) + Glycerol 3-phosphate → 1-dodecanoyl-sn-glycerol 3-phosphate + Acyl carrier protein in the cytosol. Glycerol-3-phosphate acyltransferase (C12:0) (EC 2.3.1.15), encoded by WP_010578494.1.
- Glycerol 3-phosphate + Myristoyl-ACP (n-C14:0ACP) → 1-tetradecanoyl-sn-glycerol 3-phosphate + Acyl carrier protein in the cytosol. Glycerol-3-phosphate acyltransferase (C14:0) (EC 2.3.1.15), encoded by WP_010578494.1.
- Glycerol 3-phosphate + Palmitoyl-ACP (n-C16:0ACP) → 1-hexadecanoyl-sn-glycerol 3-phosphate + Acyl carrier protein in the cytosol. Glycerol-3-phosphate acyltransferase (C16:0) (EC 2.3.1.15), encoded by WP_010578494.1.
- Glycerol 3-phosphate + Cis-hexadec-9-enoyl-[acyl-carrier protein] (n-C16:1) → 1-hexadec-9-enoyl-sn-glycerol 3-phosphate + Acyl carrier protein in the cytosol. Glycerol-3-phosphate acyltransferase (C16:1) (EC 2.3.1.15), encoded by WP_010578494.1.
- Glycerol 3-phosphate + Octadecanoyl-ACP (n-C18:0ACP) → 1-octadecanoyl-sn-glycerol 3-phosphate + Acyl carrier protein in the cytosol. Glycerol-3-phosphate acyltransferase (C18:0) (EC 2.3.1.15), encoded by WP_010578494.1.
- Glycerol 3-phosphate + Cis-octadec-11-enoyl-[acyl-carrier protein] (n-C18:1) → 1-octadec-11-enoyl-sn-glycerol 3-phosphate + Acyl carrier protein in the cytosol. Glycerol-3-phosphate acyltransferase (C18:1) (EC 2.3.1.15), encoded by WP_010578494.1.
- Glycerol 3-phosphate + NAD+ ⇌ Dihydroxyacetone phosphate + H+ + NADH in the cytosol. Glycerol-3-phosphate dehydrogenase (NAD) (EC 1.1.1.94), encoded by WP_010577036.1 or WP_020985310.1 or WP_039941361.1.
- Glycerol 3-phosphate + Menaquinone 7 → Dihydroxyacetone phosphate + Menaquinol 7 in the cytosol. Glycerol 3 phosphate dehydrogenase  menaquinone 7, encoded by WP_020984149.1.
- 2-Acyl-sn-glycero-3-phosphoethanolamine (n-C16:0) + H2O → Sn-Glycero-3-phosphoethanolamine + H+ + Hexadecanoate (n-C16:0) in the cytosol. Lysophospholipase L2 (2-acylglycerophosphoethanolamine, n-C16:0) (EC 3.1.1.5), encoded by WP_039941363.1.
- Sn-Glycero-3-phosphoethanolamine + H2O → Ethanolamine + Glycerol 3-phosphate + H+ in the cytosol. Glycerophosphodiester phosphodiesterase (Glycerophosphoethanolamine) (EC 3.1.4.46), encoded by WP_020984000.1.
- H2O + Phosphatidylglycerophosphate (didodecanoyl, n-C12:0) → Phosphatidylglycerol (didodecanoyl, n-C12:0) + Phosphate in the periplasm. Phosphatidylglycerol phosphate phosphatase (periplasm, n-C14:0) (EC 3.1.3.27), no gene assigned.
- H2O + Phosphatidylglycerol (didodecanoyl, n-C12:0) → 1-Acyl-sn-glycero-3-phosphoglycerol (n-C12:0) + Dodecanoate (n-C12:0) + H+ in the periplasm. Phospholipase A2 (phosphatidylglycerol, n-C12:0) (periplasm), no gene assigned.
- 1-Acyl-sn-glycero-3-phosphoglycerol (n-C12:0) + H2O → Dodecanoate (n-C12:0) + Glycerophosphoglycerol + H+ in the periplasm. Lysophospholipase L1 (2-acylglycerophosphoglycerol, n-C12:0) (periplasm), encoded by WP_020984322.1.
- H2O + Phosphatidylglycerophosphate (ditetradecanoyl, n-C14:0) → Phosphatidylglycerol (ditetradecanoyl, n-C14:0) + Phosphate in the periplasm. Phosphatidylglycerol phosphate phosphatase (periplasm, n-C14:0), no gene assigned.
- H2O + Phosphatidylglycerol (ditetradecanoyl, n-C14:0) → 1-Acyl-sn-glycero-3-phosphoglycerol (n-C14:0) + H+ + Tetradecanoate (n-C14:0) in the periplasm. Phospholipase A2 (phosphatidylglycerol, n-C14:0) (periplasm), no gene assigned.
- 1-Acyl-sn-glycero-3-phosphoglycerol (n-C14:0) + H2O → Glycerophosphoglycerol + H+ + Tetradecanoate (n-C14:0) in the periplasm. Lysophospholipase L1 (2-acylglycerophosphoglycerol, n-C14:0) (periplasm), encoded by WP_020984322.1.
- H2O + Phosphatidylglycerophosphate (ditetradec-7-enoyl, n-C14:1) → Phosphatidylglycerol (ditetradec-7-enoyl, n-C14:1) + Phosphate in the periplasm. Phosphatidylglycerol phosphate phosphatase (periplasm, n-C14:1), no gene assigned.
- H2O + Phosphatidylglycerol (ditetradec-7-enoyl, n-C14:1) → 1-Acyl-sn-glycero-3-phosphoglycerol (n-C14:1) + H+ + Tetradecenoate (n-C14:1) in the periplasm. Phospholipase A2 (phosphatidylglycerol, n-C14:1) (periplasm), no gene assigned.
- 1-Acyl-sn-glycero-3-phosphoglycerol (n-C14:1) + H2O → Glycerophosphoglycerol + H+ + Tetradecenoate (n-C14:1) in the periplasm. Lysophospholipase L1 (2-acylglycerophosphoglycerol, n-C14:1) (periplasm), encoded by WP_020984322.1.
- H2O + Phosphatidylglycerophosphate (dihexadecanoyl, n-C16:0) → Phosphatidylglycerol (dihexadecanoyl, n-C16:0) + Phosphate in the periplasm. Phosphatidylglycerol phosphate phosphatase (periplasm, n-C16:0) (EC 3.1.3.27), no gene assigned.
- H2O + Phosphatidylglycerol (dihexadecanoyl, n-C16:0) → 1-Acyl-sn-glycero-3-phosphoglycerol (n-C16:0) + H+ + Hexadecanoate (n-C16:0) in the periplasm. Phospholipase A2 (phosphatidylglycerol, n-C16:0) (periplasm), no gene assigned.
- 1-Acyl-sn-glycero-3-phosphoglycerol (n-C16:0) + H2O → Glycerophosphoglycerol + H+ + Hexadecanoate (n-C16:0) in the periplasm. Lysophospholipase L1 (2-acylglycerophosphoglycerol, n-C16:0) (periplasm), encoded by WP_020984322.1.
- H2O + Phosphatidylglycerophosphate (dihexadec-9-enoyl, n-C16:1) → Phosphatidylglycerol (dihexadec-9-enoyl, n-C16:1) + Phosphate in the periplasm. Phosphatidylglycerol phosphate phosphatase (periplasm, n-C16:1) (EC 3.1.3.27), no gene assigned.
- H2O + Phosphatidylglycerol (dihexadec-9-enoyl, n-C16:1) → 1-Acyl-sn-glycero-3-phosphoglycerol (n-C16:1) + H+ + Hexadecenoate (n-C16:1) in the periplasm. Phospholipase A2 (phosphatidylglycerol, n-C16:1) (periplasm), no gene assigned.
- 1-Acyl-sn-glycero-3-phosphoglycerol (n-C16:1) + H2O → Glycerophosphoglycerol + H+ + Hexadecenoate (n-C16:1) in the periplasm. Lysophospholipase L1 (2-acylglycerophosphoglycerol, n-C16:1) (periplasm), encoded by WP_020984322.1.
- H2O + Phosphatidylglycerophosphate (dioctadecanoyl, n-C18:0) → Phosphatidylglycerol (dioctadecanoyl, n-C18:0) + Phosphate in the periplasm. Phosphatidylglycerol phosphate phosphatase (periplasm, n-C18:0) (EC 3.1.3.27), no gene assigned.
- H2O + Phosphatidylglycerol (dioctadecanoyl, n-C18:0) → 1-Acyl-sn-glycero-3-phosphoglycerol (n-C18:0) + H+ + Octadecanoate (n-C18:0) in the periplasm. Phospholipase A2 (phosphatidylglycerol, n-C18:0) (periplasm), no gene assigned.
- 1-Acyl-sn-glycero-3-phosphoglycerol (n-C18:0) + H2O → Glycerophosphoglycerol + H+ + Octadecanoate (n-C18:0) in the periplasm. Lysophospholipase L1 (2-acylglycerophosphoglycerol, n-C18:0) (periplasm), encoded by WP_020984322.1.
- H2O + Phosphatidylglycerophosphate (dioctadec-11-enoyl, n-C18:1) → Phosphatidylglycerol (dioctadec-11-enoyl, n-C18:1) + Phosphate in the periplasm. Phosphatidylglycerol phosphate phosphatase (periplasm, n-C18:1) (EC 3.1.3.27), no gene assigned.
- H2O + Phosphatidylglycerol (dioctadec-11-enoyl, n-C18:1) → 1-Acyl-sn-glycero-3-phosphoglycerol (n-C18:1) + H+ + Octadecenoate (n-C18:1) in the periplasm. Phospholipase A2 (phosphatidylglycerol, n-C18:1) (periplasm), no gene assigned.
- 1-Acyl-sn-glycero-3-phosphoglycerol (n-C18:1) + H2O → Glycerophosphoglycerol + H+ + Octadecenoate (n-C18:1) in the periplasm. Lysophospholipase L1 (2-acylglycerophosphoglycerol, n-C18:1) (periplasm), encoded by WP_020984322.1.
- H2O + 1,2-didodecanoyl-sn-glycerol 3-phosphate → 1-dodecanoyl-sn-glycerol 3-phosphate + Dodecanoate (n-C12:0) + H+ in the periplasm. Phospholipase A2 (phosphatidate, n-C12:0) (periplasm) (EC 3.1.1.4), no gene assigned.
- 1-dodecanoyl-sn-glycerol 3-phosphate + H2O → Dodecanoate (n-C12:0) + Glycerol 3-phosphate + H+ in the periplasm. Lysophospholipase L1 (2-acylglycerophosphotidate, n-C12:0) (periplasm) (EC 3.1.1.5), encoded by WP_020984322.1.
- H2O + 1,2-ditetradecanoyl-sn-glycerol 3-phosphate → 1-tetradecanoyl-sn-glycerol 3-phosphate + H+ + Tetradecanoate (n-C14:0) in the periplasm. Phospholipase A2 (phosphatidate, n-C14:0) (periplasm) (EC 3.1.1.4), no gene assigned.
- 1-tetradecanoyl-sn-glycerol 3-phosphate + H2O → Glycerol 3-phosphate + H+ + Tetradecanoate (n-C14:0) in the periplasm. Lysophospholipase L1 (2-acylglycerophosphotidate, n-C14:0) (periplasm) (EC 3.1.1.5), encoded by WP_020984322.1.
- H2O + 1,2-ditetradec-7-enoyl-sn-glycerol 3-phosphate → 1-tetradec-7-enoyl-sn-glycerol 3-phosphate + H+ + Tetradecenoate (n-C14:1) in the periplasm. Phospholipase A2 (phosphatidate, n-C14:1) (periplasm) (EC 3.1.1.4), no gene assigned.
- 1-tetradec-7-enoyl-sn-glycerol 3-phosphate + H2O → Glycerol 3-phosphate + H+ + Tetradecenoate (n-C14:1) in the periplasm. Lysophospholipase L1 (2-acylglycerophosphotidate, n-C14:1) (periplasm) (EC 3.1.1.5), encoded by WP_020984322.1.
- H2O + 1,2-dihexadecanoyl-sn-glycerol 3-phosphate → 1-hexadecanoyl-sn-glycerol 3-phosphate + H+ + Hexadecanoate (n-C16:0) in the periplasm. Phospholipase A2 (phosphatidate, n-C16:0) (periplasm) (EC 3.1.1.4), no gene assigned.
- 1-hexadecanoyl-sn-glycerol 3-phosphate + H2O → Glycerol 3-phosphate + H+ + Hexadecanoate (n-C16:0) in the periplasm. Lysophospholipase L1 (2-acylglycerophosphotidate, n-C16:0) (periplasm) (EC 3.1.1.5), encoded by WP_020984322.1.
- H2O + 1,2-dihexadec-9-enoyl-sn-glycerol 3-phosphate → 1-hexadec-9-enoyl-sn-glycerol 3-phosphate + H+ + Hexadecenoate (n-C16:1) in the periplasm. Phospholipase A2 (phosphatidate, n-C16:1) (periplasm), no gene assigned.
- 1-hexadec-9-enoyl-sn-glycerol 3-phosphate + H2O → Glycerol 3-phosphate + H+ + Hexadecenoate (n-C16:1) in the periplasm. Lysophospholipase L1 (2-acylglycerophosphotidate, n-C16:1) (periplasm), encoded by WP_020984322.1.
- H2O + 1,2-dioctadecanoyl-sn-glycerol 3-phosphate → 1-octadecanoyl-sn-glycerol 3-phosphate + H+ + Octadecanoate (n-C18:0) in the periplasm. Phospholipase A2 (phosphatidate, n-C18:0) (periplasm) (EC 3.1.1.4), no gene assigned.
- 1-octadecanoyl-sn-glycerol 3-phosphate + H2O → Glycerol 3-phosphate + H+ + Octadecanoate (n-C18:0) in the periplasm. Lysophospholipase L1 (2-acylglycerophosphotidate, n-C18:0) (periplasm) (EC 3.1.1.5), encoded by WP_020984322.1.
- H2O + 1,2-dioctadec-11-enoyl-sn-glycerol 3-phosphate → 1-octadec-11-enoyl-sn-glycerol 3-phosphate + H+ + Octadecenoate (n-C18:1) in the periplasm. Phospholipase A2 (phosphatidate, n-C18:1) (periplasm), no gene assigned.
- 1-octadec-11-enoyl-sn-glycerol 3-phosphate + H2O → Glycerol 3-phosphate + H+ + Octadecenoate (n-C18:1) in the periplasm. Lysophospholipase L1 (2-acylglycerophosphotidate, n-C18:1) (periplasm), encoded by WP_020984322.1.
- H2O + Phosphatidylethanolamine (didodecanoyl, n-C12:0) → 1-Acyl-sn-glycero-3-phosphoethanolamine (n-C12:0) + Dodecanoate (n-C12:0) + H+ in the periplasm. Phospholipase A2 (phosphatidylethanolamine, n-C12:0) (periplasm), no gene assigned.
- 1-Acyl-sn-glycero-3-phosphoethanolamine (n-C12:0) + H2O → Dodecanoate (n-C12:0) + Sn-Glycero-3-phosphoethanolamine + H+ in the periplasm. Lysophospholipase L1 (2-acylglycerophosphoethanolamine, n-C12:0) (periplasm), encoded by WP_020984322.1.
- H2O + Phosphatidylethanolamine (ditetradecanoyl, n-C14:0) → 1-Acyl-sn-glycero-3-phosphoethanolamine (n-C14:0) + H+ + Tetradecanoate (n-C14:0) in the periplasm. Phospholipase A2 (phosphatidylethanolamine, n-C14:0) (periplasm), no gene assigned.
- 1-Acyl-sn-glycero-3-phosphoethanolamine (n-C14:0) + H2O → Sn-Glycero-3-phosphoethanolamine + H+ + Tetradecanoate (n-C14:0) in the periplasm. Lysophospholipase L1 (2-acylglycerophosphoethanolamine, n-C14:0) (periplasm), encoded by WP_020984322.1.
- H2O + Phosphatidylethanolamine (ditetradec-7-enoyl, n-C14:1) → 1-Acyl-sn-glycero-3-phosphoethanolamine (n-C14:1) + H+ + Tetradecenoate (n-C14:1) in the periplasm. Phospholipase A2 (phosphatidylethanolamine, n-C14:1) (periplasm), no gene assigned.
- 1-Acyl-sn-glycero-3-phosphoethanolamine (n-C14:1) + H2O → Sn-Glycero-3-phosphoethanolamine + H+ + Tetradecenoate (n-C14:1) in the periplasm. Lysophospholipase L1 (2-acylglycerophosphoethanolamine, n-C14:1) (periplasm), encoded by WP_020984322.1.
- H2O + Phosphatidylethanolamine (dihexadecanoyl, n-C16:0) → 1-Acyl-sn-glycero-3-phosphoethanolamine (n-C16:0) + H+ + Hexadecanoate (n-C16:0) in the periplasm. Phospholipase A2 (phosphatidylethanolamine, n-C16:0) (periplasm), no gene assigned.
- 1-Acyl-sn-glycero-3-phosphoethanolamine (n-C16:0) + H2O → Sn-Glycero-3-phosphoethanolamine + H+ + Hexadecanoate (n-C16:0) in the periplasm. Lysophospholipase L1 (2-acylglycerophosphoethanolamine, n-C16:0) (periplasm), encoded by WP_020984322.1.
- H2O + Phosphatidylethanolamine (dihexadec-9enoyl, n-C16:1) → 1-Acyl-sn-glycero-3-phosphoethanolamine (n-C16:1) + H+ + Hexadecenoate (n-C16:1) in the periplasm. Phospholipase A2 (phosphatidylethanolamine, n-C16:1) (periplasm), no gene assigned.
- 1-Acyl-sn-glycero-3-phosphoethanolamine (n-C16:1) + H2O → Sn-Glycero-3-phosphoethanolamine + H+ + Hexadecenoate (n-C16:1) in the periplasm. Lysophospholipase L1 (2-acylglycerophosphoethanolamine, n-C16:1) (periplasm), encoded by WP_020984322.1.
- H2O + Phosphatidylethanolamine (dioctadecanoyl, n-C18:0) → 1-Acyl-sn-glycero-3-phosphoethanolamine (n-C18:0) + H+ + Octadecanoate (n-C18:0) in the periplasm. Phospholipase A2 (phosphatidylethanolamine, n-C18:0) (periplasm), no gene assigned.
- 1-Acyl-sn-glycero-3-phosphoethanolamine (n-C18:0) + H2O → Sn-Glycero-3-phosphoethanolamine + H+ + Octadecanoate (n-C18:0) in the periplasm. Lysophospholipase L1 (2-acylglycerophosphoethanolamine, n-C18:0) (periplasm), encoded by WP_020984322.1.
- H2O + Phosphatidylethanolamine (dioctadec-11-enoyl, n-C18:1) → 1-Acyl-sn-glycero-3-phosphoethanolamine (n-C18:1) + H+ + Octadecenoate (n-C18:1) in the periplasm. Phospholipase A2 (phosphatidylethanolamine, n-C18:1) (periplasm), no gene assigned.
- 1-Acyl-sn-glycero-3-phosphoethanolamine (n-C18:1) + H2O → Sn-Glycero-3-phosphoethanolamine + H+ + Octadecenoate (n-C18:1) in the periplasm. Lysophospholipase L1 (2-acylglycerophosphoethanolamine, n-C18:1) (periplasm), encoded by WP_020984322.1.

Genes: WP_010578494.1, WP_010577368.1, WP_010578763.1, WP_039942537.1, WP_010578826.1, WP_010577014.1, WP_020984091.1, WP_010577036.1, WP_020985310.1, WP_039941361.1, WP_020984149.1, WP_020984000.1, WP_020984322.1, WP_039941363.1, WP_010578552.1, WP_039941438.1, WP_039941798.1, WP_010578847.1